EMBL GEMs Micromonospora rifamycinica DSM 44983: Amino acids and related molecules
Organism: Micromonospora rifamycinica DSM 44983
6 reactions and 4 genes.
The model file names no subsystems; reactions are grouped by the subsystem or pathway that their identifiers have in BiGG, VMH, KEGG or MetaCyc, so a group may be only a fragment of its pathway.

1. Dihydroxy acid dehydratase  2 3 dihydroxy 3 methylpentanoate (DHAD3)
   (R)-2,3-Dihydroxy-3-methylpentanoate -> H2O + R 2 Oxo 3 methylpentanoate  (cytosol)

2. Isoleucine dehydrogenase (ILEDHr), EC 1.4.1.20, 1.4.1.9
   H2O + L-Isoleucine + Nicotinamide adenine dinucleotide <-> H+ + Nicotinamide adenine dinucleotide - reduced + Ammonium + R 2 Oxo 3 methylpentanoate  (cytosol)
   Genes: WP_067303323.1

3. Imidazolonepropionase (IZPN_1), EC 3.5.2, 3.5.2.7
   H2O + 4-Imidazolone-5-propanoate -> N-Formimidoyl-L-glutamate  (cytosol)
   Genes: WP_067306057.1

4. Tryptophanase  L cysteine (TRPAS1), EC 4.4.1.1, 4.4.1.28, 4.4.1.8
   L-Cysteine + H2O -> H+ + Hydrogen sulfide + Ammonium + Pyruvate  (cytosol)
   Genes: WP_067311641.1

5. Ornithine transaminase (ORNTA_1), EC 2.6.1.13
   2-Oxoglutarate + L Ornithine -> L-Glutamate + L-Glutamate 5-semialdehyde  (cytosol)
   Genes: WP_089004358.1

6. Ornithine transacetylase (ORNTAC_1), EC 2.3.1.35
   N2-Acetyl-L-ornithine + L-Glutamate <-> N-Acetyl-L-glutamate + L Ornithine  (cytosol)